Glycine biosynthesis in Streptomyces roseus

Class: Amino-acid biosynthesis. Proteins placed by automatic annotation (unreviewed entries).

Sub-pathway: glycine from L-serine
Step 1 of 1: glycine hydroxymethyltransferase (EC 2.1.2.1). Genes: glyA (ACS04_11155, A0A0J6XNK3), glyA (ACS04_02180, A0A0J6XTI7), glyA (ACS04_02665, A0A0J6XVC4)
  (6R)-5,10-methylene-5,6,7,8-tetrahydrofolate + glycine + H2O = (6S)-5,6,7,8-tetrahydrofolate + L-serine [RHEA:15481]
